Gut microbiome atlas model msp_0984: Ascorbate and aldarate metabolism
Organism: unclassified Sutterellaceae (metagenomic species pangenome msp_0984)
5 reactions.
The model file names no subsystems; reactions are grouped by the subsystem or pathway that their identifiers have in BiGG, VMH, KEGG or MetaCyc, so a group may be only a fragment of its pathway.

1. L-Arabinono-1,4-lactone lactonohydrolase (rxn01830), EC 3.1.1.15
   H2O + L-Arabinono-1,4-lactone => H+ + L-Arabinonate  (cytosol)

2. L-Gulono-1,4-lactone lactonohydrolase (rxn02100), EC 3.1.1.17, 3.1.1.25
   H2O + L-Gulonolactone => H+ + Gulonate  (cytosol)

3. D-Glucuronolactone:NAD+ oxidoreductase (rxn02122), EC 1.2.1.3
   2 H2O + NAD + Glucurone => NADH + 3 H+ + D-Glucarate  (cytosol)

4. L-Dehydroascorbate lactonohydrolase (rxn03275), EC 3.1.1.17
   H2O + Dehydroascorbate => H+ + 2,3-Dioxo-L-gulonate  (cytosol)

5. rxn07489, EC 3.1.3.-
   H2O + L-Galactose 1-phosphate => Phosphate + H+ + L-Galactose  (cytosol)